# Cell division > cell cycle organisation > cell cycle control > key regulatory protein (RBR)

Organism: Marchantia polymorpha
Source: MapMan bin assignment (MapMan store resource 538)

Genes assigned to this bin (1):
- mapoly0131s0020

Identifier: 13.2.1.4
Parent bin: Cell division > cell cycle organisation > cell cycle control
